# Phenazine biosynthesis - Lysinibacillus fusiformis
KEGG pathway lfu00405
Organism: Lysinibacillus fusiformis (Prokaryotes > Bacteria > Bacilli > Lysinibacillus)
Projected from a reference pathway through KEGG orthologs, so not all of it need apply to this organism.
Class: Metabolism > Biosynthesis of other secondary metabolites

Reactions
- (5S,6S)-6-Amino-5-hydroxycyclohexa-1,3-diene-1-carboxylate <=> (1R,6S)-6-Amino-5-oxocyclohex-2-ene-1-carboxylate (R09707, EC 5.3.3.17). Catalysed by trans-2,3-dihydro-3-hydroxyanthranilate isomerase: HR49_11970.
- Chorismate => Anthranilate. Chorismate + L-Glutamine <=> Anthranilate + Pyruvate + L-Glutamate (R00986, EC 4.1.3.27). Catalysed by anthranilate synthase component I: HR49_07290, HR49_08355; anthranilate synthase component II: HR49_08360.
